One subsystem of EMBL GEMs Halocynthiibacter arcticus PAMC 20958, a genome-scale metabolic model of Halocynthiibacter arcticus PAMC 20958: 13 reactions and 14 genes.
The model file names no subsystems; reactions are grouped by the subsystem or pathway that their identifiers have in BiGG, VMH, KEGG or MetaCyc, so a group may be only a fragment of its pathway.

1. Cytochrome oxidase bd (ubiquinol-8: 2 protons) (periplasm)
   2 H+ [cytosol] + 0.5 O2 [cytosol] + Ubiquinol-8 [cytosol] → H2O [cytosol] + Ubiquinone-8 [cytosol] + 2 H+ [periplasm]
   Genes: WP_039003936.1 and WP_082802284.1

2. Glycerol-3-phosphate dehydrogenase (ubiquinone-8)
   Glycerol 3-phosphate + Ubiquinone-8 → Dihydroxyacetone phosphate + Ubiquinol-8  (cytosol)
   Genes: WP_082802293.1

3. Glucose dehydrogenase (ubiquinone-8 as acceptor) (periplasm)
   Ubiquinone-8 [cytosol] + D-Glucose [periplasm] + H2O [periplasm] → Ubiquinol-8 [cytosol] + D-Gluconate [periplasm] + H+ [periplasm]
   Genes: WP_038999941.1

4. D-lactate dehydrogenase
   D-Lactate + Ubiquinone-8 → Pyruvate + Ubiquinol-8  (cytosol)

5. L-Lactate dehydrogenase (ubiquinone), EC 1.1.2.3
   L-Lactate + Ubiquinone-8 → Pyruvate + Ubiquinol-8  (cytosol)
   Genes: WP_062628123.1

6. NADPH Quinone Reductase (Ubiquinone-8)
   H+ + NADPH + Ubiquinone-8 → NADP+ + Ubiquinol-8  (cytosol)
   Genes: WP_052274586.1

7. NAD transhydrogenase, EC 1.6.1.3
   NAD+ + NADPH → NADH + NADP+  (cytosol)
   Genes: WP_038999821.1 and WP_038999832.1

8. QRr
   H+ + NADPH + Ubiquinone → NADP+ + Ubiquinol  (cytosol)
   Genes: WP_039001873.1

9. NAD(P) transhydrogenase, EC 1.6.1.1
   NADH [cytosol] + NADP+ [cytosol] + 2 H+ [extracellular space] → 2 H+ [cytosol] + NAD+ [cytosol] + NADPH [cytosol]
   Genes: WP_038999821.1 and WP_038999832.1

10. NAD(P) transhydrogenase (periplasm), EC 1.6.1.1
   NADH [cytosol] + NADP+ [cytosol] + 2 H+ [periplasm] → 2 H+ [cytosol] + NAD+ [cytosol] + NADPH [cytosol]
   Genes: WP_038999821.1 and WP_038999832.1

11. Thioredoxin reductase (NADPH), EC 1.8.1.9
   H+ + NADPH + Oxidized thioredoxin → NADP+ + Reduced thioredoxin  (cytosol)
   Genes: WP_039001274.1 or WP_039001847.1 or WP_039003365.1 or WP_039004383.1 or (WP_039002893.1 and WP_039004383.1) or (WP_039003365.1 and WP_039004383.1)

12. L-Lactate dehydrogenase (menaquinone), EC 1.1.2.3
   L-Lactate + Menaquinone 8 → Menaquinol 8 + Pyruvate  (cytosol)
   Genes: WP_062628123.1

13. Tetrathionate Dehydrogenase menaquinone 8  periplasm
   Menaquinol 8 [cytosol] + Tetrathionate [periplasm] → Menaquinone 8 [cytosol] + 2 H+ [periplasm] + 2 Thiosulfate [periplasm]

Genes: WP_039003936.1, WP_082802284.1, WP_082802293.1, WP_038999941.1, WP_062628123.1, WP_052274586.1, WP_038999821.1, WP_038999832.1, WP_039001873.1, WP_039001274.1, WP_039001847.1, WP_039003365.1, WP_039004383.1, WP_039002893.1

Subsystem: Oxidative Phosphorylation